Molybdopterin biosynthesis in Sulfuriflexus mobilis aks1

Genome GCF_003967195.1 (Gammaproteobacteria); 8 of 12 orthologous groups present.

- MoaA, GTP 3',8-cyclase MoaA (COG2896; EC 4.1.99.22): EL386_RS14700 (WP_126456972.1, 326 aa)
  GTP + AH2 + S-adenosyl-L-methionine = (8S)-3',8-cyclo-7,8-dihydroguanosine 5'-triphosphate + 5'-deoxyadenosine + L-methionine + A + H(+)
- MoaC, Molybdenum cofactor biosynthesis enzyme MoaC (COG0315; EC 4.6.1.17): EL386_RS13465 (WP_126456748.1, 159 aa)
  (8S)-3',8-cyclo-7,8-dihydroguanosine 5'-triphosphate = cyclic pyranopterin phosphate + diphosphate
- MoaE, Molybdopterin synthase catalytic subunit MoaE (COG0314; EC 2.8.1.12): EL386_RS13455 (WP_126456746.1, 148 aa)
  2 [molybdopterin-synthase sulfur-carrier protein]-C-terminal-Gly-aminoethanethioate + cyclic pyranopterin phosphate + H2O = molybdopterin + 2 [molybdopterin-synthase sulfur-carrier protein]-C-terminal Gly-Gly + 2 H(+)
- MoaD, Molybdopterin synthase sulfur carrier subunit MoaD (COG1977; EC 2.8.1.12): EL386_RS13460 (WP_126456747.1, 77 aa)
  2 [molybdopterin-synthase sulfur-carrier protein]-C-terminal-Gly-aminoethanethioate + cyclic pyranopterin phosphate + H2O = molybdopterin + 2 [molybdopterin-synthase sulfur-carrier protein]-C-terminal Gly-Gly + 2 H(+)
- MobA, Molybdopterin-guanine dinucleotide biosynthesis protein A (COG0746; EC 2.7.7.77): EL386_RS08550 (WP_126455298.1, 199 aa)
  Mo-molybdopterin + GTP + H(+) = Mo-molybdopterin guanine dinucleotide + diphosphate
- ThiF, Molybdopterin biosynthesis adenylyltransferase (COG0476; EC 2.7.7.80): EL386_RS02745 (WP_126453079.1, 251 aa)
  [molybdopterin-synthase sulfur-carrier protein]-C-terminal Gly-Gly + ATP + H(+) = [molybdopterin-synthase sulfur-carrier protein]-C-terminal Gly-Gly-AMP + diphosphate
- MoeA, Molybdopterin Mo-transferase (COG0303; EC 2.10.1.1): EL386_RS08555 (WP_197722041.1, 410 aa)
  adenylyl-molybdopterin + molybdate = Mo-molybdopterin + AMP + H(+)
- MoaB, Molybdopterin adenylyltransferase MoaB/MogA (COG0521; EC 2.7.7.75): EL386_RS10580 (WP_126456034.1, 176 aa)
  molybdopterin + ATP + H(+) = adenylyl-molybdopterin + diphosphate
Not found in this genome: ModA (COG0725), ModB (COG4149), ModC (COG4148), MobB (COG1763)
